Photosynthesis > photophosphorylation > photosystem I > PS-I complex > component PsaD
Physcomitrium patens, MapMan bin assignment (MapMan store resource 542)

Identifier: 1.1.4.2.4
Parent bin: Photosynthesis > photophosphorylation > photosystem I > PS-I complex

Genes assigned to this bin (4):
- pp3c13_2310v3.1
- pp3c16_23780v3.1
- pp3c3_5620v3.1
- pp3c6_1620v3.1
